# Pyrimidine metabolism - Enterobacter intestinihominis
KEGG pathway eit00240
Organism: Enterobacter intestinihominis (Prokaryotes > Bacteria > Enterobacteria > Enterobacter)
Derived from the reference map by orthology, which does not show that the pathway is active here.
Only part of this genome's gene assignments is listed here.
Class: Metabolism > Nucleotide metabolism

Pyrimidine ribonucleotide biosynthesis, UMP => UDP/UTP,CDP/CTP (module M00052, complete in this genome):
Step 1: UMP <=> UDP. ATP + UMP <=> ADP + UDP (R00158, EC 2.7.4.22). Catalysed by uridylate kinase: pyrH (ACN6BD_04015).
Step 2: UDP <=> UTP. ATP + UDP <=> ADP + UTP (R00156, EC 2.7.4.6). Catalysed by nucleoside-diphosphate kinase: ndk (ACN6BD_16235).
Step 3: UTP => CTP. ATP + UTP + Ammonia <=> ADP + Orthophosphate + CTP (R00571, EC 6.3.4.2). Catalysed by CTP synthase: pyrG (ACN6BD_17530). Alternatively: ATP + UTP + L-Glutamine + H2O <=> ADP + Orthophosphate + CTP + L-Glutamate (R00573, EC 6.3.4.2). Catalysed by CTP synthase: pyrG.
Step 4: CTP <=> CDP. ATP + CDP <=> ADP + CTP (R00570, EC 2.7.4.6). Catalysed by nucleoside-diphosphate kinase: ndk.

Pyrimidine deoxyribonucleotide biosynthesis, UDP => dTTP (module M00938, partly present):
Step 1: UDP => dUDP. Reaction R02018.
Step 2: dUDP <=> dUTP. ATP + dUDP <=> ADP + dUTP (R02331, EC 2.7.4.6). Catalysed by nucleoside-diphosphate kinase: ndk.
Step 3: dUTP => dUMP. dUTP + H2O <=> dUMP + Diphosphate (R02100, EC 3.6.1.23). Catalysed by dUTP diphosphatase: dut (ACN6BD_00585).
Step 4: dUMP => dTMP. Reaction R02101 or R06613.
Step 5: dTMP => dTDP. ATP + dTMP <=> ADP + dTDP (R02094, EC 2.7.4.9). Catalysed by dTMP kinase: tmk (ACN6BD_08245).
Step 6: dTDP <=> dTTP. ATP + dTDP <=> ADP + dTTP (R02093, EC 2.7.4.6). Catalysed by nucleoside-diphosphate kinase: ndk.

Pyrimidine degradation, uracil => 3-hydroxypropanoate (module M00939, partly present):
Step 1: Uracil => (Z)-3-Ureidoacrylate peracid. Uracil + Reduced FMN + Oxygen <=> (Z)-3-Ureidoacrylate peracid + FMN (R09936, EC 1.14.99.46). Catalysed by pyrimidine oxygenase: rutA (ACN6BD_07840); flavin reductase: rutF (ACN6BD_07815).
Step 2: (Z)-3-Ureidoacrylate peracid => (Z)-3-Peroxyaminoacrylate. (Z)-3-Ureidoacrylate peracid + H2O <=> (Z)-3-Peroxyaminoacrylate + Carbamate (R09947, EC 3.5.1.110). Catalysed by ureidoacrylate peracid hydrolase: rutB (ACN6BD_07835).
Step 3: (Z)-3-Peroxyaminoacrylate => Aminoacrylate. Reaction R09982.
Step 4: Aminoacrylate => 3-Oxopropanoate. Reaction R09983.
Step 5: 3-Oxopropanoate => 3-Hydroxypropanoate. 3-Hydroxypropanoate + NADP+ <=> 3-Oxopropanoate + NADPH + H+ (R09289, EC 1.1.1.-). Catalysed by 3-hydroxy acid dehydrogenase / malonic semialdehyde reductase: ydfG (ACN6BD_10245).

Further reactions:
* L-Glutamine => Carbamoyl phosphate. 2 ATP + L-Glutamine + HCO3- + H2O <=> 2 ADP + Orthophosphate + L-Glutamate + Carbamoyl phosphate (R00575, EC 6.3.5.5). Catalysed by carbamoyl-phosphate synthase large subunit: carB (ACN6BD_03390); carbamoyl-phosphate synthase small subunit: carA (ACN6BD_03385).
* Carbamoyl phosphate => N-Carbamoyl-L-aspartate. Carbamoyl phosphate + L-Aspartate <=> Orthophosphate + N-Carbamoyl-L-aspartate (R01397, EC 2.1.3.2). Catalysed by aspartate carbamoyltransferase regulatory subunit: pyrI (ACN6BD_02460).
* Orotate + 5-Phospho-alpha-D-ribose 1-diphosphate <=> Orotidine 5'-phosphate. Orotidine 5'-phosphate + Diphosphate <=> Orotate + 5-Phospho-alpha-D-ribose 1-diphosphate (R01870, EC 2.4.2.10). Catalysed by orotate phosphoribosyltransferase: pyrE (ACN6BD_00575).
* Orotidine 5'-phosphate => UMP. Orotidine 5'-phosphate <=> UMP + CO2 (R00965, EC 4.1.1.23). Catalysed by orotidine-5'-phosphate decarboxylase: pyrF (ACN6BD_12070).
* Uracil => UMP. UMP + Diphosphate <=> Uracil + 5-Phospho-alpha-D-ribose 1-diphosphate (R00966, EC 2.4.2.9). Catalysed by uracil phosphoribosyltransferase: upp (ACN6BD_16080).
* UMP => Uridine. UMP + H2O <=> Uridine + Orthophosphate (R00963, EC 3.1.3.5, 3.1.3.-). Catalysed by 5'-nucleotidase: nagD (ACN6BD_06205); 5'/3'-nucleotidase: surE (ACN6BD_17415); pyrimidine 5'-nucleotidase: yjjG (ACN6BD_03125).
* Uridine => UMP. ATP + Uridine <=> ADP + UMP (R00964, EC 2.7.1.48). Catalysed by uridine kinase: udk (ACN6BD_14265).
* Uridine => UMP. UTP + Uridine <=> UDP + UMP (R00967). Catalysed by uridine kinase: udk.
* Uridine => UMP. GTP + Uridine <=> GDP + UMP (R00968, EC 2.7.1.48). Catalysed by uridine kinase: udk.
* Uridine => UMP. ITP + Uridine <=> IDP + UMP (R00970). Catalysed by uridine kinase: udk.
* Uridine => Uracil. Uridine + H2O <=> Uracil + D-Ribose (R01080, EC 3.2.2.3, 3.2.2.8). Catalysed by pyrimidine-specific ribonucleoside hydrolase: rihA (ACN6BD_06110).
* Uridine <=> Uracil. Uridine + Orthophosphate <=> Uracil + alpha-D-Ribose 1-phosphate (R01876, EC 2.4.2.3). Catalysed by uridine phosphorylase: udp (ACN6BD_00990).
* Uridine => UMP. dGTP + Uridine <=> dGDP + UMP (R01880). Catalysed by uridine kinase: udk.
* Uridine => UMP. dTTP + Uridine <=> dTDP + UMP (R02097). Catalysed by uridine kinase: udk.
* Uridine => UMP. dCTP + Uridine <=> dCDP + UMP (R02327). Catalysed by uridine kinase: udk.
* Uridine => UMP. dUTP + Uridine <=> dUDP + UMP (R02332). Catalysed by uridine kinase: udk.
* dUMP => dUDP. ATP + dUMP <=> ADP + dUDP (R02098, EC 2.7.4.9). Catalysed by dTMP kinase: tmk.
* dUMP => Deoxyuridine. dUMP + H2O <=> Deoxyuridine + Orthophosphate (R02102, EC 3.1.3.5, 3.1.3.89, 3.1.3.-). Catalysed by 5'-nucleotidase: nagD; 5'/3'-nucleotidase: surE; 5'-deoxynucleotidase: yfbR (ACN6BD_15125); pyrimidine 5'-nucleotidase: yjjG.
* Deoxyuridine => dUMP. ATP + Deoxyuridine <=> ADP + dUMP (R02099, EC 2.7.1.21). Catalysed by thymidine kinase: tdk (ACN6BD_12365).
* Deoxyuridine <=> Uracil. Deoxyuridine + Orthophosphate <=> Uracil + 2-Deoxy-D-ribose 1-phosphate (R02484, EC 2.4.2.3, 2.4.2.4). Catalysed by uridine phosphorylase: udp; thymidine phosphorylase: deoA (ACN6BD_03170).
* dTMP => Thymidine. dTMP + H2O <=> Thymidine + Orthophosphate (R01569, EC 3.1.3.5, 3.1.3.89, 3.1.3.-). Catalysed by 5'-nucleotidase: nagD; 5'/3'-nucleotidase: surE; 5'-deoxynucleotidase: yfbR; pyrimidine 5'-nucleotidase: yjjG.
* Thymidine => dTMP. ATP + Thymidine <=> ADP + dTMP (R01567, EC 2.7.1.21). Catalysed by thymidine kinase: tdk.
* Thymidine <=> Thymine + 2-Deoxy-D-ribose 1-phosphate. Thymidine + Orthophosphate <=> Thymine + 2-Deoxy-D-ribose 1-phosphate (R01570, EC 2.4.2.4). Catalysed by thymidine phosphorylase: deoA.
* dTTP => dTMP. dTTP + H2O <=> dTMP + Diphosphate (R11323, EC 3.6.1.9). Catalysed by nucleoside triphosphate diphosphatase: mazG (ACN6BD_17535).
* Ureidoacrylate => Aminoacrylate + Carbamate. Ureidoacrylate + H2O <=> Aminoacrylate + Carbamate (R09980, EC 3.5.1.110). Catalysed by ureidoacrylate peracid hydrolase: rutB.
* UTP => UMP. UTP + H2O <=> UMP + Diphosphate (R00662, EC 3.6.1.9). Catalysed by nucleoside triphosphate diphosphatase: mazG.
* UTP => dUTP. UTP + Formate <=> dUTP + CO2 + H2O (R11635, EC 1.1.98.6). Catalysed by ribonucleoside-triphosphate reductase (formate): nrdD (ACN6BD_02395).
* CTP => CMP. CTP + H2O <=> CMP + Diphosphate (R00515, EC 3.6.1.9). Catalysed by nucleoside triphosphate diphosphatase: mazG.
* Cytidine => CMP. ATP + Cytidine <=> ADP + CMP (R00513, EC 2.7.1.48). Catalysed by uridine kinase: udk.
* CMP => Cytidine. CMP + H2O <=> Cytidine + Orthophosphate (R00511, EC 3.1.3.5, 3.1.3.-). Catalysed by 5'-nucleotidase: nagD; 5'/3'-nucleotidase: surE; pyrimidine 5'-nucleotidase: yjjG.
* Cytidine => CMP. UTP + Cytidine <=> UDP + CMP (R00516). Catalysed by uridine kinase: udk.
* CMP <=> CDP. ATP + CMP <=> ADP + CDP (R00512, EC 2.7.4.25). Catalysed by CMP/dCMP kinase: cmk (ACN6BD_07460).
* dCDP <=> dCTP. ATP + dCDP <=> ADP + dCTP (R02326, EC 2.7.4.6). Catalysed by nucleoside-diphosphate kinase: ndk.
* dCMP => Deoxycytidine. dCMP + H2O <=> Deoxycytidine + Orthophosphate (R01664, EC 3.1.3.5, 3.1.3.89, 3.1.3.-). Catalysed by 5'-nucleotidase: nagD; 5'/3'-nucleotidase: surE; 5'-deoxynucleotidase: yfbR; pyrimidine 5'-nucleotidase: yjjG.
* dCMP <=> dCDP. ATP + dCMP <=> ADP + dCDP (R01665, EC 2.7.4.25). Catalysed by CMP/dCMP kinase: cmk.
* 2'-Deoxy-5-hydroxymethylcytidine-5'-diphosphate => 2'-Deoxy-5-hydroxymethylcytidine-5'-triphosphate. 2'-Deoxy-5-hydroxymethylcytidine-5'-diphosphate + ATP <=> 2'-Deoxy-5-hydroxymethylcytidine-5'-triphosphate + ADP (R00139, EC 2.7.4.6). Catalysed by nucleoside-diphosphate kinase: ndk.
* Deoxycytidine => Deoxyuridine. Deoxycytidine + H2O <=> Deoxyuridine + Ammonia (R02485, EC 3.5.4.5). Catalysed by cytidine deaminase: cdd (ACN6BD_14545).
* dCTP => dUTP. dCTP + H2O <=> dUTP + Ammonia (R02325, EC 3.5.4.13). Catalysed by dCTP deaminase: dcd (ACN6BD_14260).
* Cytidine => CMP. GTP + Cytidine <=> GDP + CMP (R00517, EC 2.7.1.48). Catalysed by uridine kinase: udk.
* Cytidine => CMP. dATP + Cytidine <=> dADP + CMP (R01548). Catalysed by uridine kinase: udk.
* Cytidine => Uridine. Cytidine + H2O <=> Uridine + Ammonia (R01878, EC 3.5.4.5). Catalysed by cytidine deaminase: cdd.
* Cytidine => CMP. dGTP + Cytidine <=> dGDP + CMP (R02091). Catalysed by uridine kinase: udk.
* Cytidine => Cytosine. Cytidine + H2O <=> Cytosine + D-Ribose (R02137, EC 3.2.2.8). Catalysed by pyrimidine-specific ribonucleoside hydrolase: rihA.
* Cytidine => CMP. dCTP + Cytidine <=> dCDP + CMP (R02371). Catalysed by uridine kinase: udk.
* Cytidine => CMP. dUTP + Cytidine <=> dUDP + CMP (R02372). Catalysed by uridine kinase: udk.
* CTP => dCTP. CTP + Formate <=> dCTP + CO2 + H2O (R11636, EC 1.1.98.6). Catalysed by ribonucleoside-triphosphate reductase (formate): nrdD.
* 3'-UMP => Uridine. 3'-UMP + H2O <=> Uridine + Orthophosphate (R01877, EC 3.1.3.6). Catalysed by 5'/3'-nucleotidase: surE.
* 3'-CMP => Cytidine. 3'-CMP + H2O <=> Cytidine + Orthophosphate (R02370, EC 3.1.3.6). Catalysed by 5'/3'-nucleotidase: surE.

Modules complete in this genome:
* Pyrimidine ribonucleotide biosynthesis, UMP => UDP/UTP,CDP/CTP (M00052)
